Organism: Sedimenticola thiotaurini SIP-G1, genome GCF_001007875.1 (Gammaproteobacteria); 9 of 12 orthologous groups of one pathway present.

- MetL1, Aspartate kinase (COG0527; EC 2.7.2.4): AAY24_RS18025 (WP_046860848.1, 410 aa)
- Asd, Aspartate-semialdehyde dehydrogenase (COG0136; EC 1.2.1.11): AAY24_RS06110 (WP_046858928.1, 341 aa), AAY24_RS06115 (WP_046858929.1, 371 aa)
- DapA, 4-hydroxy-tetrahydrodipicolinate synthase (COG0329; EC 4.3.3.7): AAY24_RS16135 (WP_046860555.1, 291 aa)
- DapB, 4-hydroxy-tetrahydrodipicolinate reductase (COG0289; EC 1.17.1.8): AAY24_RS05400 (WP_046858814.1, 267 aa)
- DapF, Diaminopimelate epimerase (COG0253; EC 5.1.1.7): AAY24_RS12685 (WP_046859996.1, 276 aa)
- LysA, Diaminopimelate decarboxylase (COG0019; EC 4.1.1.20): AAY24_RS01855 (WP_046858234.1, 420 aa), AAY24_RS04245 (WP_046858636.1, 410 aa), AAY24_RS05670 (WP_082117050.1, 441 aa), AAY24_RS13855 (WP_046860196.1, 376 aa)
- ARO8, 2-aminoadipate aminotransferase (COG1167; EC 2.6.1.39): AAY24_RS02170 (WP_046858289.1, 397 aa)
- LysX, LysW-2-aminoadipate ligase (COG0189; EC 6.3.2.43): AAY24_RS01655 (WP_046858199.1, 303 aa), AAY24_RS04760 (WP_046858718.1, 301 aa), AAY24_RS09750 (WP_046859525.1, 316 aa), AAY24_RS15205 (WP_046860400.1, 503 aa)
- Saccharopine reductase, EC 1.5.1.10 (COG1748): AAY24_RS03975 (WP_046858589.1, 367 aa), AAY24_RS13860 (WP_046860197.1, 404 aa)
Not found in this genome: DapD (COG2171), AbgB (COG1473), Lys2b (COG3320)

Pathway or system: Lysine biosynthesis.
